EMBL GEMs Corynebacterium marinum DSM 44953: Glycine and Serine Metabolism
Organism: Corynebacterium marinum DSM 44953
9 reactions and 12 genes.
The model file names no subsystems; reactions are grouped by the subsystem or pathway that their identifiers have in BiGG, VMH, KEGG or MetaCyc, so a group may be only a fragment of its pathway.

- NADP+ + D-Serine ⇌ 2-Aminomalonate semialdehyde + H+ + NADPH in the cytosol. D-serine dehydrogenase, encoded by WP_052491031.1.
- NADP+ + L-Serine ⇌ 2-Aminomalonate semialdehyde + H+ + NADPH in the cytosol. L-serine dehydrogenase (EC 1.1.1.276), encoded by WP_052491031.1.
- ATP + (R)-Glycerate → D-Glycerate 2-phosphate + ADP + H+ in the cytosol. Glycerate kinase (EC 2.7.1.31), encoded by WP_042621704.1.
- 3-Phospho-D-glycerate + NAD+ → 3-Phosphohydroxypyruvate + H+ + NADH in the cytosol. Phosphoglycerate dehydrogenase (EC 1.1.1.95), encoded by WP_042621282.1 or WP_042621918.1 or WP_042621919.1.
- 3-Phosphohydroxypyruvate + L-Glutamate → 2-Oxoglutarate + O-Phospho-L-serine in the cytosol. Phosphoserine transaminase (EC 2.6.1.52), encoded by WP_042622475.1.
- H2O + O-Phospho-L-serine → Phosphate + L-Serine in the cytosol. Phosphoserine phosphatase (L-serine) (EC 3.1.3.3), encoded by WP_042620656.1 or WP_042621459.1 or WP_042622033.1.
- L-Serine + 5,6,7,8-Tetrahydrofolate ⇌ Glycine + H2O + 5,10-Methylenetetrahydrofolate in the cytosol. Glycine hydroxymethyltransferase, reversible (EC 2.1.2.1), encoded by WP_042621044.1.
- L-Serine → Ammonium + Pyruvate in the cytosol. L-serine deaminase (EC 4.3.1.19), encoded by WP_042621526.1.
- D-Serine → Ammonium + Pyruvate in the cytosol. D-serine deaminase (EC 4.3.1.18), encoded by WP_042621526.1 or WP_042621583.1.

Genes: WP_052491031.1, WP_042621044.1, WP_042621704.1, WP_042621282.1, WP_042621918.1, WP_042621919.1, WP_042622475.1, WP_042620656.1, WP_042621459.1, WP_042622033.1, WP_042621526.1, WP_042621583.1